Organism: Lonicera japonica
Source: MapMan bin assignment (PLAZA 5.0)

Genes assigned to this bin (2):
- Lj1C218G3
- Lj2A998T23

MapMan bin: Carbohydrate metabolism > nucleotide sugar biosynthesis > UDP-D-xylose biosynthesis > UDP-D-apiose / UPD-D-xylose synthetase
Identifier: 3.13.5.2
Parent bin: Carbohydrate metabolism > nucleotide sugar biosynthesis > UDP-D-xylose biosynthesis
